Pathway: Peptidoglycan biosynthesis - Flavobacterium soyae
KEGG pathway fsf00550
Organism: Flavobacterium soyae (Prokaryotes > Bacteria > Bacteroidota > Flavobacterium)
Genes are placed on KEGG's reference pathway by orthology. The organism may not use every step.
Only part of this genome's gene assignments is listed here.
Class: Metabolism > Glycan biosynthesis and metabolism

[Reactions]
  UDP-N-acetyl-alpha-D-glucosamine => UDP-N-acetyl-3-(1-carboxyvinyl)-D-glucosamine. Phosphoenolpyruvate + UDP-N-acetyl-alpha-D-glucosamine <=> UDP-N-acetyl-3-(1-carboxyvinyl)-D-glucosamine + Orthophosphate (R00660, EC 2.5.1.7). Catalysed by UDP-N-acetylglucosamine 1-carboxyvinyltransferase: murA (AABD74_00725).
  UDP-N-acetyl-3-(1-carboxyvinyl)-D-glucosamine => UDP-N-acetylmuramate. UDP-N-acetylmuramate + NAD+ <=> UDP-N-acetyl-3-(1-carboxyvinyl)-D-glucosamine + NADH + H+ (R03191, EC 1.3.1.98). Catalysed by UDP-N-acetylmuramate dehydrogenase: murB (AABD74_01160).
  UDP-N-acetylmuramate => UDP-N-acetylmuramoyl-L-alanine. ATP + UDP-N-acetylmuramate + L-Alanine <=> ADP + Orthophosphate + UDP-N-acetylmuramoyl-L-alanine (R03193, EC 6.3.2.8). Catalysed by UDP-N-acetylmuramate--alanine ligase: murC (AABD74_08835).
  UDP-N-acetylmuramoyl-L-alanine => UDP-N-acetylmuramoyl-L-alanyl-D-glutamate. ATP + UDP-N-acetylmuramoyl-L-alanine + D-Glutamate <=> ADP + Orthophosphate + UDP-N-acetylmuramoyl-L-alanyl-D-glutamate (R02783, EC 6.3.2.9). Catalysed by UDP-N-acetylmuramoylalanine--D-glutamate ligase: murD (AABD74_08815).
  UDP-N-acetylmuramoyl-L-alanyl-gamma-D-glutamyl-L-lysine + D-Alanyl-D-alanine => UDPMurNAc(oyl-L-Ala-D-gamma-Glu-L-Lys-D-Ala-D-Ala). ATP + UDP-N-acetylmuramoyl-L-alanyl-gamma-D-glutamyl-L-lysine + D-Alanyl-D-alanine <=> ADP + Orthophosphate + UDPMurNAc(oyl-L-Ala-D-gamma-Glu-L-Lys-D-Ala-D-Ala) (R04573, EC 6.3.2.10). Catalysed by UDP-N-acetylmuramoyl-tripeptide--D-alanyl-D-alanine ligase: murF (AABD74_07580).
  UDPMurNAc(oyl-L-Ala-D-gamma-Glu-L-Lys-D-Ala-D-Ala) + di-trans,poly-cis-Undecaprenyl phosphate => MurAc(oyl-L-Ala-D-gamma-Glu-L-Lys-D-Ala-D-Ala)-diphospho-undecaprenol. UDPMurNAc(oyl-L-Ala-D-gamma-Glu-L-Lys-D-Ala-D-Ala) + di-trans,poly-cis-Undecaprenyl phosphate <=> UMP + MurAc(oyl-L-Ala-D-gamma-Glu-L-Lys-D-Ala-D-Ala)-diphospho-undecaprenol (R05629, EC 2.7.8.13). Catalysed by phospho-N-acetylmuramoyl-pentapeptide-transferase: mraY (AABD74_08810).
  MurAc(oyl-L-Ala-D-gamma-Glu-L-Lys-D-Ala-D-Ala)-diphospho-undecaprenol => Undecaprenyl-diphospho-N-acetylmuramoyl-(N-acetylglucosamine)-L-alanyl-gamma-D-glutamyl-L-lysyl-D-alanyl-D-alanine. MurAc(oyl-L-Ala-D-gamma-Glu-L-Lys-D-Ala-D-Ala)-diphospho-undecaprenol + UDP-N-acetyl-alpha-D-glucosamine <=> Undecaprenyl-diphospho-N-acetylmuramoyl-(N-acetylglucosamine)-L-alanyl-gamma-D-glutamyl-L-lysyl-D-alanyl-D-alanine + UDP (R05662, EC 2.4.1.227). Catalysed by UDP-N-acetylglucosamine--N-acetylmuramyl-(pentapeptide) pyrophosphoryl-undecaprenol N-acetylglucosamine transferase: murG (AABD74_08830).
  UDP-N-acetylmuramoyl-L-alanyl-gamma-D-glutamyl-meso-2,6-diaminopimelate + D-Alanyl-D-alanine => UDP-N-acetylmuramoyl-L-alanyl-D-glutamyl-6-carboxy-L-lysyl-D-alanyl-D-alanine. ATP + UDP-N-acetylmuramoyl-L-alanyl-gamma-D-glutamyl-meso-2,6-diaminopimelate + D-Alanyl-D-alanine <=> ADP + Orthophosphate + UDP-N-acetylmuramoyl-L-alanyl-D-glutamyl-6-carboxy-L-lysyl-D-alanyl-D-alanine (R04617, EC 6.3.2.10). Catalysed by UDP-N-acetylmuramoyl-tripeptide--D-alanyl-D-alanine ligase: murF.
  UDP-N-acetylmuramoyl-L-alanyl-D-glutamyl-6-carboxy-L-lysyl-D-alanyl-D-alanine + di-trans,poly-cis-Undecaprenyl phosphate => Undecaprenyl-diphospho-N-acetylmuramoyl-L-alanyl-D-glutamyl-meso-2,6-diaminopimeloyl-D-alanyl-D-alanine. UDP-N-acetylmuramoyl-L-alanyl-D-glutamyl-6-carboxy-L-lysyl-D-alanyl-D-alanine + di-trans,poly-cis-Undecaprenyl phosphate <=> UMP + Undecaprenyl-diphospho-N-acetylmuramoyl-L-alanyl-D-glutamyl-meso-2,6-diaminopimeloyl-D-alanyl-D-alanine (R05630, EC 2.7.8.13). Catalysed by phospho-N-acetylmuramoyl-pentapeptide-transferase: mraY.
  Undecaprenyl-diphospho-N-acetylmuramoyl-L-alanyl-D-glutamyl-meso-2,6-diaminopimeloyl-D-alanyl-D-alanine => Undecaprenyl-diphospho-N-acetylmuramoyl-(N-acetylglucosamine)-L-alanyl-D-glutamyl-meso-2,6-diaminopimeloyl-D-alanyl-D-alanine. Undecaprenyl-diphospho-N-acetylmuramoyl-L-alanyl-D-glutamyl-meso-2,6-diaminopimeloyl-D-alanyl-D-alanine + UDP-N-acetyl-alpha-D-glucosamine <=> Undecaprenyl-diphospho-N-acetylmuramoyl-(N-acetylglucosamine)-L-alanyl-D-glutamyl-meso-2,6-diaminopimeloyl-D-alanyl-D-alanine + UDP (R05032, EC 2.4.1.227). Catalysed by UDP-N-acetylglucosamine--N-acetylmuramyl-(pentapeptide) pyrophosphoryl-undecaprenol N-acetylglucosamine transferase: murG.
  UDP-N-acetyl-3-(1-carboxyvinyl)-D-glucosamine => UDP-N-acetylmuramate. UDP-N-acetylmuramate + NADP+ <=> UDP-N-acetyl-3-(1-carboxyvinyl)-D-glucosamine + NADPH + H+ (R03192, EC 1.3.1.98). Catalysed by UDP-N-acetylmuramate dehydrogenase: murB.

[Other genes on the map]
  mtgA (AABD74_03050): peptidoglycan glycosyltransferase [K03814; EC 2.4.99.28]
  AABD74_04395: transglycosylase domain-containing protein [K05366; EC 2.4.99.28, 3.4.16.4]
  pbpC (AABD74_07440): penicillin-binding protein 1C [K05367; EC 2.4.99.28]
  mrdA (AABD74_07075): penicillin-binding protein 2 [K05515; EC 3.4.16.4]
  rodA (AABD74_07070): peptidoglycan glycosyltransferase [K05837; EC 2.4.99.28]
